Pitpnm3
Organism: Rattus norvegicus (translated from human by orthology)
Evidence: text mining, prediction, high-throughput screens or automatic expansion of pathway diagrams; not curated as such by hand
Identifier: M0RDK4

Text-mined or predicted regulation:
1. Transcription factors without a cited paper, each regulates transcription of Pitpnm3: A0A8I5ZMQ8, Egr1, Esr1, Ets1, Fos, Gata2, Gata3, Hnf4a, Mitf, Tfap2c [PAZAR, DoRothEA confidence D]; A0A8I6GBK7, A6HRJ3, Myod1, Nr2c2, Nr5a2, Prdm14, Snai2, Terf2, Zfp1007l1, Zfp273l-ps1 [ReMap, DoRothEA confidence D]; Zfp263 [PAZAR, ReMap, DoRothEA confidence B]